A KEGG organism pathway
Organism: Conger conger (European conger) (Eukaryotes > Animals > Fishes > other Teleostei)
Genes are placed on KEGG's reference pathway by orthology. The organism may not use every step.

## Reactions
- Lactosylceramide => iGb3-Cer. UDP-D-galactose + Lactosylceramide <=> UDP + iGb3-Cer (R11320, EC 2.4.1.87). Catalysed by alpha-1,3-galactosyltransferase 2: 133139329, 133139571, 133139573.
- Globotriaosylceramide => Lactosylceramide. H2O + Globotriaosylceramide <=> D-Galactose + Lactosylceramide (R05961, EC 3.2.1.22). Catalysed by alpha-galactosidase: gla (133124112).
- Globoside => Globotriaosylceramide. H2O + Globoside <=> N-Acetyl-D-galactosamine + Globotriaosylceramide (R05963, EC 3.2.1.52). Catalysed by hexosaminidase: hexb (133105527), hexa (133111796), 133131024.
- Galactosylgloboside => Monosialylgalactosylgloboside. CMP-N-acetylneuraminate + Galactosylgloboside <=> CMP + Monosialylgalactosylgloboside (R05967, EC 2.4.3.2). Catalysed by beta-galactoside alpha-2,3-sialyltransferase (sialyltransferase 4A): 133136362, 133136598, 133136600, 133136603, 133136605, 133136608, 133136611, 133136612, 133136613, 133136628, 133136676, 133136677, 133136696, 133137233, 133137702; beta-galactoside alpha-2,3-sialyltransferase (sialyltransferase 4B): st3gal2 (133131164), 133137213.
- Monosialylgalactosylgloboside => V3(NeuAc)2-Gb5Cer. Monosialylgalactosylgloboside + CMP-N-acetylneuraminate <=> V3(NeuAc)2-Gb5Cer + CMP (R13175, EC 2.4.3.8). Catalysed by alpha-N-acetylneuraminate alpha-2,8-sialyltransferase (sialyltransferase 8A): st8sia1 (133119210), 133135338.

The pathway described above: Glycosphingolipid biosynthesis - globo and isoglobo series - Conger conger (European conger)
KEGG pathway ccog00603
Class: Metabolism > Glycan biosynthesis and metabolism
